A KEGG organism pathway
Organism: Paenibacillus azoreducens (Prokaryotes > Bacteria > Bacilli > Paenibacillus)
Derived from the reference map by orthology, which does not show that the pathway is active here.
Only part of this genome's gene assignments is listed here.

[Reactions]
- Digalactosyl-diacylglycerol => 1,2-Diacyl-3-beta-D-galactosyl-sn-glycerol. Digalactosyl-diacylglycerol + H2O <=> 1,2-Diacyl-3-beta-D-galactosyl-sn-glycerol + D-Galactose (R04470, EC 3.2.1.22). Catalysed by alpha-galactosidase: melA (PAJ34TS1_03950); alpha-galactosidase: PAJ34TS1_55120.

This pathway is Glycerolipid metabolism - Paenibacillus azoreducens.
KEGG pathway pazr00561
Class: Metabolism > Lipid metabolism
